Pathway: Mannose type O-glycan biosynthesis - Balaenoptera musculus (blue whale)
KEGG pathway bmus00515
Organism: Balaenoptera musculus (blue whale) (Eukaryotes > Animals > Mammals > Artiodactyla)
Projected from a reference pathway through KEGG orthologs, so not all of it need apply to this organism.
Class: Metabolism > Glycan biosynthesis and metabolism

O-glycan biosynthesis, mannose type (core M3) (module M00872, complete in this genome):
1. Dolichyl phosphate D-mannose + [Protein]-L-serine => (Man)1 (Ser/Thr)1. Dolichyl phosphate D-mannose + [Protein]-L-serine <=> Dolichyl phosphate + G13027 (R07620, EC 2.4.1.109). Catalysed by dolichyl-phosphate-mannose-protein mannosyltransferase: POMT2 (118889780), POMT1 (118896733).
2. (Man)1 (Ser/Thr)1 => (GlcNAc)1 (Man)1 (Ser/Thr)1. UDP-N-acetyl-D-glucosamine + G13027 <=> UDP + G13087 (R11407, EC 2.4.1.312). Catalysed by protein O-mannose beta-1,4-N-acetylglucosaminyltransferase: POMGNT2 (118904460).
3. (GlcNAc)1 (Man)1 (Ser/Thr)1 => O-mannose core M3. G13087 + UDP-N-acetyl-D-galactosamine <=> O-mannose core M3 + UDP (R12292, EC 2.4.1.313). Catalysed by beta-1,3-N-acetylgalactosaminyltransferase 2: B3GALNT2 (118882346).
4. O-mannose core M3 => Phospho-core M3. O-mannose core M3 + ATP <=> Phospho-core M3 + ADP (R12293, EC 2.7.1.183). Catalysed by glycoprotein-mannosyl O6-kinase: POMK (118887963).
5. New starting compound: CTP + D-Ribitol 5-phosphate => CDP-ribitol. CTP + D-Ribitol 5-phosphate <=> Diphosphate + CDP-ribitol (R02921, EC 2.7.7.40). Catalysed by D-ribitol-5-phosphate cytidylyltransferase: CRPPA (118900802).
6. CDP-ribitol + Phospho-core M3 => (GalNAc)1 (GlcNAc)1 (Man)1 (Rib-ol)1 (P)2 (Ser/Thr)1. Phospho-core M3 + CDP-ribitol <=> G13093 + CMP (R12294, EC 2.7.8.-). Catalysed by fukutin: FKTN (118897049).
7. (GalNAc)1 (GlcNAc)1 (Man)1 (Rib-ol)1 (P)2 (Ser/Thr)1 => (GalNAc)1 (GlcNAc)1 (Man)1 (Rib-ol)2 (P)3 (Ser/Thr)1. G13093 + CDP-ribitol <=> G13094 + CMP (R12295, EC 2.7.8.-). Catalysed by fukutin-related protein: FKRP (118884528).
8. (GalNAc)1 (GlcNAc)1 (Man)1 (Rib-ol)2 (P)3 (Ser/Thr)1 => (GalNAc)1 (GlcNAc)1 (Man)1 (Rib-ol)2 (Xyl)1 (P)3 (Ser/Thr)1. UDP-D-xylose + G13094 <=> UDP + G13095 (R12244, EC 2.4.2.61). Catalysed by alpha-dystroglycan beta1,4-xylosyltransferase: RXYLT1 (118902583).
9. (GalNAc)1 (GlcNAc)1 (Man)1 (Rib-ol)2 (Xyl)1 (P)3 (Ser/Thr)1 => (GalNAc)1 (GlcA)1 (GlcNAc)1 (Man)1 (Rib-ol)2 (Xyl)1 (P)3 (Ser/Thr)1. G13095 + UDP-D-glucuronate <=> G13096 + UDP (R12296, EC 2.4.1.-). Catalysed by beta-1,4-glucuronyltransferase 1: B4GAT1 (118899432).
10. (GalNAc)1 (GlcA)1 (GlcNAc)1 (Man)1 (Rib-ol)2 (Xyl)1 (P)3 (Ser/Thr)1 => (GalNAc)1 (GlcA)1 (GlcNAc)1 (Man)1 (Rib-ol)2 (Xyl)2 (P)3 (Ser/Thr)1. G13096 + UDP-D-xylose <=> G13097 + UDP (R12297, EC 2.4.2.-). Catalysed by glycosyltransferase-like protein LARGE: LARGE2 (118900171), LARGE1 (118901557).
11. (GalNAc)1 (GlcA)1 (GlcNAc)1 (Man)1 (Rib-ol)2 (Xyl)2 (P)3 (Ser/Thr)1 => (GalNAc)1 (GlcA)2 (GlcNAc)1 (Man)1 (Rib-ol)2 (Xyl)2 (P)3 (Ser/Thr)1. G13097 + UDP-D-glucuronate <=> G13098 + UDP (R12298, EC 2.4.1.-). Catalysed by glycosyltransferase-like protein LARGE: LARGE2, LARGE1.

Further reactions:
- (Man)1 (Ser/Thr)1 => (GlcNAc)1 (Man)1 (Ser/Thr)1. UDP-N-acetyl-D-glucosamine + G13027 <=> UDP + G13026 (R07619, EC 2.4.1.-). Catalysed by beta-1,2-N-acetylglucosaminyltransferase: POMGNT1 (118904613).
- (GlcNAc)1 (Man)1 (Ser/Thr)1 => (GlcNAc)2 (Man)1 (Ser/Thr)1. UDP-N-acetyl-D-glucosamine + G13026 <=> UDP + G13028 (R07621, EC 2.4.1.-). Catalysed by mannosyl alpha-1,6-glycoprotein beta-1,6-N-acetyl-glucosaminyltransferase, isozyme B: MGAT5B (118886831).

Other genes on the map:
- B3GAT1 (118899887): galactosylgalactosylxylosylprotein 3-beta-glucuronosyltransferase 1 isoform X1 [K00735; EC 2.4.1.135]
- ST3GAL3 (118902841): LOW QUALITY PROTEIN: CMP-N-acetylneuraminate-beta-1,4-galactoside alpha-2,3-sialyltransferase [K00781; EC 2.4.3.6]
- FUT9 (118905338): 4-galactosyl-N-acetylglucosaminide 3-alpha-L-fucosyltransferase 9 [K03663; EC 2.4.1.152]
- FUT4 (118899754): alpha-(1,3)-fucosyltransferase 4 [K07632; EC 2.4.1.-]
- B4GALT1 (118896729): beta-1,4-galactosyltransferase 1 isoform X1 [K07966; EC 2.4.1.22, 2.4.1.90, 2.4.1.38, 2.4.1.-]
- B4GALT2 (118883450): beta-1,4-galactosyltransferase 2 [K07967; EC 2.4.1.22, 2.4.1.90, 2.4.1.38, 2.4.1.-]
- B4GALT3 (118884180): beta-1,4-galactosyltransferase 3 [K07968; EC 2.4.1.90, 2.4.1.38, 2.4.1.-]
- 118885136: beta-1,4-galactosyltransferase 3-like [K07968; EC 2.4.1.90, 2.4.1.38, 2.4.1.-]
- CHST10 (118906139): carbohydrate sulfotransferase 10 isoform X1 [K09674; EC 2.8.2.-]
- B3GAT2 (118905055): galactosylgalactosylxylosylprotein 3-beta-glucuronosyltransferase 2 [K10157; EC 2.4.1.135]

Modules complete in this genome:
- O-glycan biosynthesis, mannose type (core M3) (M00872)
